heterolactic fermentation in Scytosiphon promiscuus
Subsystem of fwgem Scytosiphon promiscuus MALE, a genome-scale metabolic model of Scytosiphon promiscuus. It holds 13 reactions and 62 genes.

1. 2-Phospho-D-glycerate hydro-lyase
   2-phospho-D-glycerate ⇌ phosphoenolpyruvate + H2O  (cytosol)
   Genes: (S_promiscuus_M_contig13_2275_1) or (S_promiscuus_M_contig4_12123_1) or (S_promiscuus_M_contig14_2866_1)

2. ATP:pyruvate O2-phosphotransferase
   H+ + phosphoenolpyruvate + ADP → pyruvate + ATP  (cytosol)
   Genes: (S_promiscuus_M_contig14_2867_1) or (S_promiscuus_M_contig5_14930_1) or (S_promiscuus_M_contig3_9101_1) or (S_promiscuus_M_contig42_13280_1)

3. (R)-Lactate:NAD+ oxidoreductase
   (R)-lactate + NAD+ ⇌ pyruvate + NADH + H+  (cytosol)
   Genes: (S_promiscuus_M_contig77_17776_1) or (S_promiscuus_M_contig9_18986_1 and S_promiscuus_M_contig9_18987_1)

4. Ethanol:NAD+ oxidoreductase
   ethanol + NAD+ ⇌ acetaldehyde + NADH + H+  (cytosol)
   Genes: (S_promiscuus_M_contig27_8060_1) or (S_promiscuus_M_contig77_17783_1) or (S_promiscuus_M_contig21_6269_1) or (S_promiscuus_M_contig21_6257_1) or (S_promiscuus_M_contig14_2751_1) or (S_promiscuus_M_contig21_5998_1 and S_promiscuus_M_contig21_5997_1 and S_promiscuus_M_contig49_14225_1 and S_promiscuus_M_contig49_14229_1) or (S_promiscuus_M_contig21_6269_1 and S_promiscuus_M_contig21_6257_1) or (S_promiscuus_M_contig23_6694_1)

5. ATP:D-fructose 6-phosphotransferase
   β-D-fructofuranose + ATP → H+ + β-D-fructofuranose 6-phosphate + ADP  (cytosol)
   Genes: (S_promiscuus_M_contig28_8276_1) or (S_promiscuus_M_contig13_2417_1) or (S_promiscuus_M_contig5_14875_1) or (S_promiscuus_M_contig13_2417_1 and S_promiscuus_M_contig13_2418_1)

6. beta-D-Glucose 6-phosphate ketol-isomerase
   α-D-glucose 6-phosphate ⇌ β-D-fructofuranose 6-phosphate  (cytosol)
   Genes: (S_promiscuus_M_contig46_13898_1) or (S_promiscuus_M_contig12_1845_1) or (S_promiscuus_M_contig18_4293_1) or (S_promiscuus_M_contig46_13898_1 and S_promiscuus_M_contig12_1845_1)

7. D-Glyceraldehyde-3-phosphate:NAD+ oxidoreductase(phosphorylating)
   D-glyceraldehyde 3-phosphate + phosphate + NAD+ ⇌ H+ + 3-phospho-D-glyceroyl phosphate + NADH  (cytosol)
   Genes: (S_promiscuus_M_contig22_6363_1) or (S_promiscuus_M_contig5_14657_1) or (S_promiscuus_M_contig62_16767_1) or (S_promiscuus_M_contig18_4263_1) or (S_promiscuus_M_contig22_6542_1) or (S_promiscuus_M_contig32_10142_1) or (S_promiscuus_M_contig31_9842_1) or (S_promiscuus_M_contig62_16767_1 and S_promiscuus_M_contig32_10142_1)

8. ATP:3-phospho-D-glycerate 1-phosphotransferase
   3-phospho-D-glycerate + ATP ⇌ 3-phospho-D-glyceroyl phosphate + ADP  (cytosol)
   Genes: (S_promiscuus_M_contig19_4481_1) or (S_promiscuus_M_contig36_11152_1) or (S_promiscuus_M_contig19_4571_1) or (S_promiscuus_M_contig23_6772_1) or (S_promiscuus_M_contig2_5305_1) or (S_promiscuus_M_contig34_10779_1) or (S_promiscuus_M_contig22_6421_1) or (S_promiscuus_M_contig4_12654_1) or (S_promiscuus_M_contig19_4571_1 and S_promiscuus_M_contig36_11152_1) or (S_promiscuus_M_contig5_14564_1 and S_promiscuus_M_contig5_14565_1)

9. ATP:D-glucose 6-phosphotransferase
   D-glucopyranose + ATP → D-glucopyranose 6-phosphate + ADP + H+  (cytosol)
   Genes: (S_promiscuus_M_contig13_2356_1) or (S_promiscuus_M_contig8_17960_1) or (S_promiscuus_M_contig28_8276_1)

10. D-Glucose-6-phosphate:NADP+ 1-oxoreductase
   D-glucopyranose 6-phosphate + NADP+ → H+ + 6-phospho D-glucono-1,5-lactone + NADPH  (cytosol)
   Genes: (S_promiscuus_M_contig5_14440_1) or (S_promiscuus_M_contig5_14449_1) or (S_promiscuus_M_contig42_13219_1) or (S_promiscuus_M_contig13_2171_1) or (S_promiscuus_M_contig5_14440_1 and S_promiscuus_M_contig5_14449_1)

11. 6-Phospho-D-glucono-1,5-lactone lactonohydrolase
   6-phospho D-glucono-1,5-lactone + H2O → H+ + D-gluconate 6-phosphate  (cytosol)
   Genes: S_promiscuus_M_contig8_17986_1

12. D-Ribulose-5-phosphate 3-epimerase
   D-ribulose 5-phosphate ⇌ D-xylulose 5-phosphate  (cytosol)
   Genes: (S_promiscuus_M_contig24_7164_1) or (S_promiscuus_M_contig13_2267_1) or (S_promiscuus_M_contig3_8909_1)

13. 2-Phospho-D-glycerate 2,3-phosphomutase
   2-phospho-D-glycerate ⇌ 3-phospho-D-glycerate  (cytosol)
   Genes: (S_promiscuus_M_contig9_19121_1) or (S_promiscuus_M_contig1_509_1) or (S_promiscuus_M_contig35_10857_1) or (S_promiscuus_M_contig3_8798_1) or (S_promiscuus_M_contig31_9927_1) or (S_promiscuus_M_contig56_15698_1) or (S_promiscuus_M_contig9_19031_1) or (S_promiscuus_M_contig59_15895_1)